Nitrotoluene degradation in Pseudomonas kurunegalensis
Subsystem of 485880.11 (emmamglass/ProbioticsAndWomensHealth), a genome-scale metabolic model of Pseudomonas kurunegalensis. It holds 3 reactions and 2 genes.
The model file names no subsystems; reactions are grouped by the subsystem or pathway that their identifiers have in BiGG, VMH, KEGG or MetaCyc, so a group may be only a fragment of its pathway.
Gene identifiers with a prefix, such as pput:L483_09955, appear to be sequence matches in KEGG and can belong to other species.

- Trinitrotoluene + 2 NADPH + 2 H+ <=> 4-Hydroxylamino-2,6-dinitrotoluene + H2O + 2 NADP in the cytosol. rxn07804 (EC 1.-.-.-), encoded by pput:L483_09955 or har:HEAR1430.
- 2 NADH + 2 H+ + Trinitrotoluene <=> H2O + 2 NAD + 4-Hydroxylamino-2,6-dinitrotoluene in the cytosol. rxn07807 (EC 1.-.-.-), encoded by pput:L483_09955 or har:HEAR1430.
- 2 NADH + 2 H+ + Trinitrotoluene <=> 2-Hydroxylamino-4,6-dinitrotoluene + H2O + 2 NAD in the cytosol. rxn07832 (EC 1.-.-.-), encoded by pput:L483_09955 or har:HEAR1430.

Genes: pput:L483_09955, har:HEAR1430